Organism: Rattus norvegicus (translated from human by orthology)
Evidence: text mining, prediction, high-throughput screens or automatic expansion of pathway diagrams; not curated as such by hand

Text-mined or predicted regulation:
- Transcription factors without a cited paper, each regulates transcription of [this gene product]: A0A8I5ZMQ8, Egr1, Hnf4a [PAZAR, DoRothEA confidence D]; A6HTZ6, Nfya, Six5 [ENCODE-proximal]; A6IYS9, Cebpz, Elk1, Irf3, Mynn, Srebf2 [ReMap, DoRothEA confidence D]; E2f4 [ARACNe-GTEx, PAZAR, DoRothEA confidence D]

Target: Cope
Identifier: A0A8I6A9R8